# Amino sugar and nucleotide sugar metabolism - Pteropus vampyrus (large flying fox)
KEGG pathway pvp00520
Organism: Pteropus vampyrus (large flying fox) (Eukaryotes > Animals > Mammals > Chiroptera)
The steps and any description are KEGG's general ones. This genome's genes are matched to them by orthology.
Class: Metabolism > Carbohydrate metabolism

## UDP-GlcNAc biosynthesis, eukaryotes, Fru-6P => UDP-GlcNAc (module M00892, complete in this genome)
1) D-Fructose 6-phosphate => D-Glucosamine 6-phosphate. L-Glutamine + D-Fructose 6-phosphate <=> L-Glutamate + D-Glucosamine 6-phosphate (R00768, EC 2.6.1.16). Catalysed by glutamine---fructose-6-phosphate transaminase (isomerizing): GFPT2 (105299979), GFPT1 (105295797).
2) D-Glucosamine 6-phosphate => N-Acetyl-D-glucosamine 6-phosphate. Acetyl-CoA + D-Glucosamine 6-phosphate <=> CoA + N-Acetyl-D-glucosamine 6-phosphate (R02058, EC 2.3.1.4). Catalysed by glucosamine-phosphate N-acetyltransferase: GNPNAT1 (105309261).
3) N-Acetyl-D-glucosamine 6-phosphate <=> N-Acetyl-alpha-D-glucosamine 1-phosphate (R08193, EC 5.4.2.3). Catalysed by phosphoacetylglucosamine mutase: PGM3 (105295285).
4) N-Acetyl-alpha-D-glucosamine 1-phosphate => UDP-N-acetyl-alpha-D-glucosamine. UTP + N-Acetyl-alpha-D-glucosamine 1-phosphate <=> Diphosphate + UDP-N-acetyl-alpha-D-glucosamine (R00416, EC 2.7.7.23). Catalysed by UDP-N-acetylglucosamine/UDP-N-acetylgalactosamine diphosphorylase: UAP1L1 (105298566), UAP1 (105303412).

## UDP-Glc biosynthesis, Glc => UDP-Glc (module M00549, complete in this genome)
1) alpha-D-Glucose => alpha-D-Glucose 6-phosphate. ATP + alpha-D-Glucose <=> ADP + alpha-D-Glucose 6-phosphate (R01786, EC 2.7.1.1, 2.7.1.2). Catalysed by hexokinase: HK2 (105290772), HKDC1 (105300108), 105300133, HK3 (105293519); glucokinase: GCK (105308746).
2) alpha-D-Glucose 6-phosphate <=> D-Glucose 1-phosphate. D-Glucose 1-phosphate <=> alpha-D-Glucose 6-phosphate (R00959, EC 5.4.2.2). Catalysed by phosphoglucomutase: PGM1 (105298357); phosphoglucomutase / phosphopentomutase: PGM2 (105295806).
3) D-Glucose 1-phosphate <=> UDP-glucose. UTP + D-Glucose 1-phosphate <=> Diphosphate + UDP-glucose (R00289, EC 2.7.7.9). Catalysed by UTP--glucose-1-phosphate uridylyltransferase: UGP2 (105306696).

## GDP-Man biosynthesis, Man => GDP-Man (module M01015, complete in this genome)
1) D-Mannose => D-Mannose 6-phosphate. ATP + D-Mannose <=> ADP + D-Mannose 6-phosphate (R01326, EC 2.7.1.1). Catalysed by hexokinase: HK2, HKDC1, 105300133, HK3.
2) D-Mannose 6-phosphate <=> D-Mannose 1-phosphate (R01818, EC 5.4.2.8). Catalysed by phosphomannomutase: PMM1 (105298040), PMM2 (105290918).
3) D-Mannose 1-phosphate <=> GDP-mannose. GTP + D-Mannose 1-phosphate <=> Diphosphate + GDP-mannose (R00885, EC 2.7.7.13). Catalysed by mannose-1-phosphate guanylyltransferase: GMPPA (105291104), GMPPB (105302393), 105310965, 105311242.

## UDP-Gal biosynthesis, Gal => UDP-Gal (module M00554, complete in this genome)
1) alpha-D-Galactose => alpha-D-Galactose 1-phosphate. ATP + alpha-D-Galactose <=> ADP + alpha-D-Galactose 1-phosphate (R01092, EC 2.7.1.6). Catalysed by galactokinase: GALK1 (105293426), 105311112.
2) alpha-D-Galactose 1-phosphate <=> UDP-alpha-D-galactose. UDP-glucose + alpha-D-Galactose 1-phosphate <=> D-Glucose 1-phosphate + UDP-alpha-D-galactose (R00955, EC 2.7.7.12). Catalysed by UDPglucose--hexose-1-phosphate uridylyltransferase: GALT (111728729).

## GDP-L-Fuc biosynthesis, L-Fuc => GDP-L-Fuc (module M01001, complete in this genome)
1) L-Fucose => L-Fucose 1-phosphate. ATP + L-Fucose <=> ADP + L-Fucose 1-phosphate (R03161, EC 2.7.1.52). Catalysed by fucokinase: FCSK (105305829).
2) L-Fucose 1-phosphate <=> GDP-L-fucose. GTP + L-Fucose 1-phosphate <=> Diphosphate + GDP-L-fucose (R01951, EC 2.7.7.30). Catalysed by fucose-1-phosphate guanylyltransferase: FPGT (105295868).

## UDP-Xyl/L-Ara biosynthesis, UDP-Glc => UDP-Xyl => UDP-L-Ala (module M00997, partly present)
1) UDP-glucose => UDP-glucuronate. UDP-glucose + H2O + 2 NAD+ <=> UDP-glucuronate + 2 NADH + 2 H+ (R00286, EC 1.1.1.22). Catalysed by UDPglucose 6-dehydrogenase: UGDH (105293865).
2) UDP-glucuronate => UDP-D-xylose. UDP-glucuronate <=> UDP-D-xylose + CO2 (R01384, EC 4.1.1.35). Catalysed by UDP-glucuronate decarboxylase: UXS1 (105302056).
3) UDP-D-xylose <=> UDP-L-arabinose. Reaction R01473. No gene is listed for this step.

## Further reactions
- N-Acetyl-alpha-D-galactosamine 1-phosphate <=> UDP-N-acetyl-D-galactosamine. UTP + N-Acetyl-alpha-D-galactosamine 1-phosphate <=> Diphosphate + UDP-N-acetyl-D-galactosamine (R10183, EC 2.7.7.83). Catalysed by UDP-N-acetylglucosamine/UDP-N-acetylgalactosamine diphosphorylase: UAP1L1, UAP1.
- N-Acetyl-D-glucosamine => N-Acetyl-D-glucosamine 6-phosphate. ATP + N-Acetyl-D-glucosamine <=> ADP + N-Acetyl-D-glucosamine 6-phosphate (R01201, EC 2.7.1.59). Catalysed by N-acetylglucosamine kinase: NAGK (105295751).
- D-Fructose 6-phosphate <=> D-Mannose 6-phosphate. D-Mannose 6-phosphate <=> D-Fructose 6-phosphate (R00772, EC 5.3.1.8). Catalysed by mannose-6-phosphate isomerase: MPI (105306842).
- UDP-glucose <=> UDP-alpha-D-galactose (R00291, EC 5.1.3.2). Catalysed by UDP-glucose 4-epimerase: GALE (105290455).
- D-Glucosamine 6-phosphate => D-Fructose 6-phosphate. D-Glucosamine 6-phosphate + H2O <=> D-Fructose 6-phosphate + Ammonia (R00765, EC 3.5.99.6). Catalysed by glucosamine-6-phosphate deaminase: GNPDA1 (105297040), GNPDA2 (105293894).
- N-Acetyl-D-glucosamine <=> N-Acetyl-D-mannosamine (R01207, EC 5.1.3.8). Catalysed by N-acylglucosamine 2-epimerase: RENBP (105302525).
- N-Acetyl-D-mannosamine => N-Acetyl-D-mannosamine 6-phosphate. ATP + N-Acetyl-D-mannosamine <=> ADP + N-Acetyl-D-mannosamine 6-phosphate (R02705, EC 2.7.1.60). Catalysed by bifunctional UDP-N-acetylglucosamine 2-epimerase / N-acetylmannosamine kinase: GNE (105296274).
- N-Acetyl-D-glucosamine 6-phosphate => D-Glucosamine 6-phosphate. N-Acetyl-D-glucosamine 6-phosphate + H2O <=> D-Glucosamine 6-phosphate + Acetate (R02059, EC 3.5.1.25). Catalysed by N-acetylglucosamine-6-phosphate deacetylase: AMDHD2 (105303359).
- D-Glucosamine => D-Glucosamine 6-phosphate. ATP + D-Glucosamine <=> ADP + D-Glucosamine 6-phosphate (R01961, EC 2.7.1.1). Catalysed by hexokinase: HK2, HKDC1, 105300133, HK3.
- Chitobiose => N-Acetyl-D-glucosamine. Chitobiose + H2O <=> 2 N-Acetyl-D-glucosamine (R00022, EC 3.2.1.52). Catalysed by hexosaminidase: HEXB (105300555), HEXA (105302516).
- alpha-D-Glucose 6-phosphate <=> beta-D-Fructose 6-phosphate (R02740, EC 5.3.1.9). Catalysed by glucose-6-phosphate isomerase: GPI (105299882).
- alpha-D-Glucose 6-phosphate <=> D-Fructose 6-phosphate (R13199, EC 5.3.1.9). Catalysed by glucose-6-phosphate isomerase: GPI.
- GDP-L-fucose <=> GDP-4-dehydro-6-deoxy-D-mannose. GDP-L-fucose + NADP+ <=> GDP-4-dehydro-6-deoxy-D-mannose + NADPH + H+ (R05692, EC 1.1.1.271). Catalysed by GDP-L-fucose synthase: GFUS (105301985).
- D-Fructose => D-Fructose 6-phosphate. ATP + D-Fructose <=> ADP + D-Fructose 6-phosphate (R00760, EC 2.7.1.1). Catalysed by hexokinase: HK2, HKDC1, 105300133, HK3.
- N-Acetyl-D-galactosamine => N-Acetyl-alpha-D-galactosamine 1-phosphate. N-Acetyl-D-galactosamine + ATP <=> N-Acetyl-alpha-D-galactosamine 1-phosphate + ADP (R08967, EC 2.7.1.157). Catalysed by N-acetylgalactosamine kinase: GALK2 (105288812).

## Other genes on the map
- NANS (105296243): sialic acid synthase [K05304; EC 2.5.1.56, 2.5.1.57, 2.5.1.132]
- NANP (105305854): N-acylneuraminate-9-phosphatase [K01097; EC 3.1.3.29]
- NPL (105292829): N-acetylneuraminate lyase [K01639; EC 4.1.3.3]
- CMAS (105306531): N-acylneuraminate cytidylyltransferase [K21749; EC 2.7.7.43, 2.7.7.92]
- 105306888: cytidine monophosphate-N-acetylneuraminic acid hydroxylase [K08080; EC 1.14.18.2]
- 105296920: NADH-cytochrome b5 reductase 1 [K00326; EC 1.6.2.2]
- 105307854: NADH-cytochrome b5 reductase 2 [K00326; EC 1.6.2.2]
- 105298089: NADH-cytochrome b5 reductase 3 [K00326; EC 1.6.2.2]
- CYB5R5 (105299002): NADH-cytochrome b5 reductase-like isoform X1 [K00326; EC 1.6.2.2]
- 105295277: cytochrome b5 reductase 4 isoform X3 [K00326; EC 1.6.2.2]
- GMDS (105307678): GDP-mannose 4,6 dehydratase isoform X5 [K01711; EC 4.2.1.47]

## Compounds on the reference map, across all species
UDP-glucose; D-Glucose; UDP-N-acetyl-alpha-D-glucosamine; UDP-alpha-D-galactose; D-Fructose 6-phosphate; D-Fructose; GDP-mannose; D-Glucose 1-phosphate; CMP-N-acetylneuraminate; N-Acetyl-D-glucosamine; D-Mannose; UDP-glucuronate; D-Xylose; UDP-D-xylose; D-Glucuronate; UDP-N-acetyl-D-galactosamine; D-Arabinose; L-Arabinose; alpha-D-Glucose; N-Acetylneuraminate; D-Mannose 6-phosphate; GDP-L-fucose; D-Glucosamine; D-Galacturonate; D-Glucosamine 6-phosphate; N-Acetyl-D-glucosamine 6-phosphate; GDP-glucose; alpha-D-Galactose 1-phosphate; Chitin; ADP-glucose; CDP-glucose; UDP-D-galacturonate; D-Mannose 1-phosphate; N-Acetyl-D-mannosamine; alpha-D-Glucose 6-phosphate; Pectin; Chitosan; UDP-L-arabinose; GDP-D-mannuronate; alpha-D-Galactose; Ferricytochrome b5; Ferrocytochrome b5; L-Fucose; UDP-N-acetylmuramate; N-Acetyl-D-galactosamine; UDP-N-acetyl-D-mannosamine; CDP-4-dehydro-6-deoxy-D-glucose; GDP-4-dehydro-6-deoxy-D-mannose; UDP-apiose; Chitobiose; CDP-abequose; UDP-L-rhamnose; GDP-L-galactose; 1,4-beta-D-Xylan; Arabinan; N-Acetylmuramate; GDP-6-deoxy-D-talose; L-Fucose 1-phosphate; GDP-6-deoxy-D-mannose; N-Glycoloyl-neuraminate; CDP-3,6-dideoxy-D-glucose; CDP-3,6-dideoxy-D-mannose; CMP-N-glycoloylneuraminate; UDP-alpha-D-galactofuranose; beta-L-Arabinose 1-phosphate; 1-Phospho-alpha-D-galacturonate; UDP-4-dehydro-6-deoxy-D-glucose; N-Acetyl-D-mannosamine 6-phosphate; CDP-4-dehydro-3,6-dideoxy-D-glucose; N-Acetyl-alpha-D-glucosamine 1-phosphate; UDP-N-acetyl-2-amino-2-deoxy-D-glucuronate; UDP-2-acetamido-4-dehydro-2,6-dideoxyglucose; UDP-2-acetamido-4-amino-2,4,6-trideoxy-alpha-D-glucose; UDP-N-acetyl-3-(1-carboxyvinyl)-D-glucosamine; D-Glucuronate 1-phosphate; D-Glucosaminide; alpha-D-Glucosamine 1-phosphate; UDP-N-acetyl-D-mannosaminouronate; N-Acetylneuraminate 9-phosphate; D-Galactosamine 6-phosphate; UDP-6-sulfoquinovose; UDP-N-acetyl-D-galactosaminuronic acid; GDP-L-gulose; UDP-L-Ara4N; UDP-L-Ara4FN; UDP-L-Ara4O; Undecaprenyl phosphate alpha-L-Ara4FN; Undecaprenyl phosphate alpha-L-Ara4N; alpha-D-Arabinopyranose 1-phosphate; N-Acetylmuramic acid 6-phosphate; GDP-D-arabinopyranose; CDP-4-dehydro-3,6-dideoxy-D-glucose epimer; CDP-ascarylose; UDP-4-keto-rhamnose; N-Acetyl-alpha-D-galactosamine 1-phosphate; UDP-L-arabinofuranose; UDP-2,3-diacetamido-2,3-dideoxy-alpha-D-glucuronate; UDP-2,3-diacetamido-2,3-dideoxy-alpha-D-mannuronate; 1,6-Anhydro-N-acetyl-beta-muramate; UDP-2-acetamido-2,6-dideoxy-beta-L-arabino-hexos-4-ulose; UDP-4-amino-4,6-dideoxy-N-acetyl-beta-L-altrosamine; UDP-2,4-bis(acetamido)-2,4,6-trideoxy-beta-L-altropyranose; 2,4-Bis(acetamido)-2,4,6-trideoxy-beta-L-altropyranose; Pseudaminic acid; CMP-pseudaminic acid; UDP-N,N'-diacetylbacillosamine; UDP-2-acetamido-3-amino-2,3-dideoxy-alpha-D-glucuronate; UDP-2-acetamido-2-deoxy-alpha-D-ribo-hex-3-uluronate; N,N'-Diacetyllegionaminate; CMP-N,N'-diacetyllegionaminate; 2,4-Diacetamido-2,4,6-trideoxy-D-mannopyranose; GDP-4-amino-4,6-dideoxy-alpha-D-mannose; GDP-4-acetamido-4,6-dideoxy-alpha-D-mannose; 3-Deoxy-D-glycero-D-galacto-non-2-ulopyranosonate; N-Acetylmuramic acid alpha-1-phosphate; 3-Deoxy-D-glycero-D-galacto-non-2-ulopyranosonate 9-phosphate; CMP-3-deoxy-D-glycero-D-galacto-non-2-ulopyranosonate; alpha-D-Galactosamine 1-phosphate

## Modules complete in this genome
- UDP-Glc biosynthesis, Glc => UDP-Glc (M00549)
- UDP-Gal biosynthesis, Gal => UDP-Gal (M00554)
- UDP-GlcNAc biosynthesis, eukaryotes, Fru-6P => UDP-GlcNAc (M00892)
- UDP-GlcNAc biosynthesis, GlcNAc => UDP-GlcNAc (M01003)
- GDP-Man biosynthesis, Man => GDP-Man (M01015)
- GDP-L-Fuc biosynthesis, L-Fuc => GDP-L-Fuc (M01001)
- GDP-Man biosynthesis, Fru-6P => GDP-Man (M01000)

## Related pathways
- Glycolysis / Gluconeogenesis; Pentose and glucuronate interconversions; Fructose and mannose metabolism; Galactose metabolism; Ascorbate and aldarate metabolism; Starch and sucrose metabolism; N-Glycan biosynthesis; Neomycin, kanamycin and gentamicin biosynthesis
